Organism: Bacillus aerolatus. Proteins placed by automatic annotation (unreviewed entries).

Sub-pathway: L-glutamate from L-proline
Step 1 of 2: proline dehydrogenase (EC 1.5.5.2). Genes: F9802_08355 (A0A6I1FFT4)
  L-proline + a quinone = (S)-1-pyrroline-5-carboxylate + a quinol + H(+) [RHEA:23784]
Step 2 of 2: L-glutamate gamma-semialdehyde dehydrogenase (EC 1.2.1.88). Genes: pruA (F9802_14650, A0A6I1FCX8)
  L-glutamate 5-semialdehyde + NAD(+) + H2O = L-glutamate + NADH + 2 H(+) [RHEA:30235]

Pathway: L-proline degradation into L-glutamate (amino-acid degradation) in Bacillus aerolatus.
